Hydrogen sulfide biosynthesis in Sinobacterium caligoides

Class: Sulfur metabolism. Proteins placed by automatic annotation (unreviewed entries).

Sub-pathway: sulfite from sulfate
Step 1 of 3: sulfate adenylyltransferase (EC 2.7.7.4). Genes: sat (EDC56_1303, A0A3N2E0V8)
  sulfate + ATP + H(+) = adenosine 5'-phosphosulfate + diphosphate [RHEA:18133]
Step 2 of 3: adenylyl-sulfate kinase (EC 2.7.1.25). Genes: cysC (EDC56_1304, A0A3N2E1E6)
  adenosine 5'-phosphosulfate + ATP = 3'-phosphoadenylyl sulfate + ADP + H(+) [RHEA:24152]
